# Glycine, serine and threonine metabolism - Candidatus Karelsulcia muelleri DMIN
KEGG pathway smh00260
Organism: Candidatus Karelsulcia muelleri DMIN (Prokaryotes > Bacteria > Bacteroidota > Karelsulcia)
The steps and any description are KEGG's general ones. This genome's genes are matched to them by orthology.
Class: Metabolism > Amino acid metabolism

Serine is derived from 3-phospho-D-glycerate, an intermediate of glycolysis, and glycine is derived from serine. Threonine is an essential amino acid, which animals cannot synthesize. In bacteria and plants, threonine is derived from aspartate.

Threonine biosynthesis, aspartate => homoserine => threonine (module M00018, complete in this genome):
Step 1: L-Aspartate => 4-Phospho-L-aspartate. ATP + L-Aspartate <=> ADP + 4-Phospho-L-aspartate (R00480, EC 2.7.2.4). Catalysed by aspartate kinase: DMIN_00360; bifunctional aspartokinase / homoserine dehydrogenase 1: DMIN_01370.
Step 2: 4-Phospho-L-aspartate => L-Aspartate 4-semialdehyde. L-Aspartate 4-semialdehyde + Orthophosphate + NADP+ <=> 4-Phospho-L-aspartate + NADPH + H+ (R02291, EC 1.2.1.11). Catalysed by aspartate-semialdehyde dehydrogenase: DMIN_01970.
Step 3: L-Aspartate 4-semialdehyde <=> L-Homoserine. L-Homoserine + NAD+ <=> L-Aspartate 4-semialdehyde + NADH + H+ (R01773, EC 1.1.1.3). Catalysed by bifunctional aspartokinase / homoserine dehydrogenase 1: DMIN_01370. Alternatively: L-Homoserine + NADP+ <=> L-Aspartate 4-semialdehyde + NADPH + H+ (R01775, EC 1.1.1.3). Catalysed by bifunctional aspartokinase / homoserine dehydrogenase 1: DMIN_01370.
Step 4: L-Homoserine => O-Phospho-L-homoserine. ATP + L-Homoserine <=> ADP + O-Phospho-L-homoserine (R01771, EC 2.7.1.39). Catalysed by homoserine kinase: DMIN_01360.
Step 5: O-Phospho-L-homoserine => L-Threonine. O-Phospho-L-homoserine + H2O <=> L-Threonine + Orthophosphate (R01466, EC 4.2.3.1). Catalysed by threonine synthase: DMIN_01350.

Further reactions:
- L-Serine => Pyruvate. L-Serine <=> Pyruvate + Ammonia (R00220, EC 4.3.1.19). Catalysed by threonine dehydratase: DMIN_02560.
- Dihydrolipoylprotein => Lipoylprotein. Dihydrolipoylprotein + NAD+ <=> Lipoylprotein + NADH + H+ (R03815, EC 1.8.1.4). Catalysed by dihydrolipoyl dehydrogenase: DMIN_00990, DMIN_01770.
- L-Threonine => 2-Oxobutanoate. L-Threonine <=> 2-Oxobutanoate + Ammonia (R00996, EC 4.3.1.19). Catalysed by threonine dehydratase: DMIN_02560.
- L-Serine => L-Tryptophan. L-Serine + Indoleglycerol phosphate <=> L-Tryptophan + D-Glyceraldehyde 3-phosphate + H2O (R02722, EC 4.2.1.20). Catalysed by tryptophan synthase alpha chain: DMIN_01170; tryptophan synthase beta chain: DMIN_01180.

Compounds on the reference map, across all species:
CO2; Ammonia; Pyruvate; Glycine; Glyoxylate; L-Aspartate; L-Serine; L-Tryptophan; L-Cysteine; Tetrahydrofolate; 2-Oxobutanoate; Choline; 5,10-Methylenetetrahydrofolate; Hydroxypyruvate; L-Threonine; 3-Phospho-D-glycerate; Sarcosine; D-Glycerate; L-Homoserine; Creatine; 5-Aminolevulinate; L-Aspartate 4-semialdehyde; Methylglyoxal; Betaine aldehyde; Guanidinoacetate; 2-Phospho-D-glycerate; Betaine; D-Serine; 1,3-Diaminopropane; O-Phospho-L-serine; N,N-Dimethylglycine; O-Phospho-L-homoserine; [Protein]-S8-aminomethyldihydrolipoyllysine; Aminoacetone; Lipoylprotein; L-Cystathionine; Phosphatidylserine; Dihydrolipoylprotein; 4-Phospho-L-aspartate; (R)-1-Aminopropan-2-ol; 3-Phosphonooxypyruvate; L-2,4-Diaminobutanoate; L-2-Amino-3-oxobutanoic acid; L-Allothreonine; Ectoine; N(gamma)-Acetyldiaminobutyrate; 5-Hydroxyectoine; N(alpha)-Acetyl-L-2,4-diaminobutyrate

Modules complete in this genome:
- Threonine biosynthesis, aspartate => homoserine => threonine (M00018)

Related pathways:
- Glycolysis / Gluconeogenesis; Citrate cycle (TCA cycle); Alanine, aspartate and glutamate metabolism; Cysteine and methionine metabolism; Valine, leucine and isoleucine biosynthesis; Lysine biosynthesis; Arginine and proline metabolism; D-Amino acid metabolism; Pyruvate metabolism; Propanoate metabolism
